Fatty acid beta-oxidation in Streptantibioticus cattleyicolor NRRL 8057 = DSM 46488

Class: Lipid metabolism. Proteins placed by automatic annotation (unreviewed entries).

Member: 3-hydroxyacyl-CoA dehydrogenase (EC 1.1.1.35). Genes: SCATT_46750 (F8JWP8), SCATT_50990 (F8K1H5)
  a (3S)-3-hydroxyacyl-CoA + NAD(+) = a 3-oxoacyl-CoA + NADH + H(+) [RHEA:22432]
